Phosphatidylinositol phosphate biosynthesis in Mycolicibacterium canariasense

Class: Phospholipid metabolism. Proteins placed by automatic annotation (unreviewed entries).

Member. Genes: RMCC_5468 (A0A100WI73)
  a CDP-1,2-diacyl-sn-glycerol + 1D-myo-inositol 3-phosphate = a 1,2-diacyl-sn-glycero-3-phospho-(1D-myo-inositol-3-phosphate) + CMP + H(+) [RHEA:60504]
  1,2-di-(9Z-octadecenoyl)-sn-glycero-3-cytidine-5'-diphosphate + 1D-myo-inositol 3-phosphate = 1,2-di-(9Z-octadecenoyl)-sn-glycero-3-phospho-(1D-myo-inositol-3-phosphate) + CMP + H(+) [RHEA:61216]
